Prephenate biosynthesis in Vibrio hepatarius

Class: Metabolic intermediate biosynthesis. Proteins placed by automatic annotation (unreviewed entries).

Sub-pathway: prephenate from chorismate
Step 1 of 1: chorismate mutase (EC 5.4.99.5); prephenate dehydrogenase (EC 1.3.1.12). Genes: tyrA (AKJ31_16605, A0A0M0HWM3)
  chorismate = prephenate [RHEA:13897]
  prephenate + NAD(+) = 3-(4-hydroxyphenyl)pyruvate + CO2 + NADH [RHEA:13869]
Step 1 of 1: chorismate mutase (EC 5.4.99.5); prephenate dehydratase (EC 4.2.1.51). Genes: pheA (AKJ31_16555, A0A0M0HWL4)
  chorismate = prephenate [RHEA:13897]
  prephenate + H(+) = 3-phenylpyruvate + CO2 + H2O [RHEA:21648]
